A KEGG organism pathway
Organism: Pseudolactococcus raffinolactis (Prokaryotes > Bacteria > Bacilli > Pseudolactococcus)
The steps and any description are KEGG's general ones. This genome's genes are matched to them by orthology.

Reaction sequence 1
Step 1: D-Glucose 1-phosphate => dTDP-glucose. dTTP + D-Glucose 1-phosphate <=> Diphosphate + dTDP-glucose (R02328, EC 2.7.7.24). Catalysed by glucose-1-phosphate thymidylyltransferase: rfbA (CMV25_06070).
Step 2: dTDP-glucose => dTDP-4-oxo-6-deoxy-D-glucose. dTDP-glucose <=> dTDP-4-oxo-6-deoxy-D-glucose + H2O (R06513, EC 4.2.1.46). Catalysed by dTDP-glucose 4,6-dehydratase: rfbB (CMV25_06080).
Step 3: dTDP-4-oxo-6-deoxy-D-glucose <=> dTDP-4-dehydro-beta-L-rhamnose (R06514, EC 5.1.3.13). Catalysed by dTDP-4-dehydrorhamnose 3,5-epimerase: CMV25_10380, CMV25_06075.
Step 4: dTDP-4-dehydro-beta-L-rhamnose => dTDP-L-rhamnose. dTDP-L-rhamnose + NADP+ <=> dTDP-4-dehydro-beta-L-rhamnose + NADPH + H+ (R02777, EC 1.1.1.133). Catalysed by dTDP-4-dehydrorhamnose reductase: rfbD (CMV25_06085).

Further reactions
UDP-glucose => UDP-glucuronate. UDP-glucose + H2O + 2 NAD+ <=> UDP-glucuronate + 2 NADH + 2 H+ (R00286, EC 1.1.1.22). Catalysed by UDPglucose 6-dehydrogenase: CMV25_00755.
D-Glucose 1-phosphate <=> UDP-glucose. UTP + D-Glucose 1-phosphate <=> Diphosphate + UDP-glucose (R00289, EC 2.7.7.9). Catalysed by UTP--glucose-1-phosphate uridylyltransferase: galU (CMV25_10530).
N-Acetyl-alpha-D-glucosamine 1-phosphate => UDP-N-acetyl-alpha-D-glucosamine. UTP + N-Acetyl-alpha-D-glucosamine 1-phosphate <=> Diphosphate + UDP-N-acetyl-alpha-D-glucosamine (R00416, EC 2.7.7.23). Catalysed by bifunctional UDP-N-acetylglucosamine pyrophosphorylase / glucosamine-1-phosphate N-acetyltransferase: glmU (CMV25_03780).

Other genes on the map
galE (CMV25_05720): UDP-glucose 4-epimerase GalE [K01784; EC 5.1.3.2]
CMV25_06120: UDP-glucose 4-epimerase [K01784; EC 5.1.3.2]
galE (CMV25_10580): UDP-glucose 4-epimerase GalE [K01784; EC 5.1.3.2]
glf (CMV25_09375): UDP-galactopyranose mutase [K01854; EC 5.4.99.9]
manA (CMV25_07480): mannose-6-phosphate isomerase, class I [K01809; EC 5.3.1.8]

Compounds on the reference map, across all species
UDP-glucose; UDP-N-acetyl-alpha-D-glucosamine; UDP-alpha-D-galactose; D-Fructose 6-phosphate; GDP-mannose; D-Glucose 1-phosphate; CMP-N-acetylneuraminate; UDP-glucuronate; UDP-N-acetyl-D-galactosamine; N-Acetylneuraminate; D-Mannose 6-phosphate; GDP-L-fucose; CDP-glucose; UDP-D-galacturonate; D-Mannose 1-phosphate; N-Acetyl-D-mannosamine; dTDP-4-dehydro-beta-L-rhamnose; dTDP-glucose; UDP-N-acetyl-D-mannosamine; CDP-4-dehydro-6-deoxy-D-glucose; GDP-4-dehydro-6-deoxy-D-mannose; CDP-abequose; UDP-L-iduronate; GDP-6-deoxy-D-talose; GDP-6-deoxy-D-mannose; dTDP-6-deoxy-beta-L-talose; dTDP-L-rhamnose; CDP-3,6-dideoxy-D-glucose; CDP-3,6-dideoxy-D-mannose; UDP-alpha-D-galactofuranose; dTDP-4-amino-4,6-dideoxy-D-glucose; CDP-4-dehydro-3,6-dideoxy-D-glucose; dTDP-4-amino-4,6-dideoxy-D-galactose; N-Acetyl-alpha-D-glucosamine 1-phosphate; UDP-N-acetyl-2-amino-2-deoxy-D-glucuronate; UDP-2-acetamido-4-dehydro-2,6-dideoxyglucose; UDP-2-acetamido-4-amino-2,4,6-trideoxy-alpha-D-glucose; dTDP-4-acetamido-4,6-dideoxy-D-glucose; UDP-N-acetyl-D-mannosaminouronate; dTDP-D-fucose; dTDP-4-oxo-6-deoxy-D-glucose; dTDP-3-oxo-6-deoxy-D-glucose; dTDP-3-amino-3,6-dideoxy-D-glucose; UDP-N-acetyl-D-galactosaminuronic acid; CDP-4-dehydro-3,6-dideoxy-D-glucose epimer; CDP-ascarylose; UDP-2,3-diacetamido-2,3-dideoxy-alpha-D-glucuronate; UDP-2,3-diacetamido-2,3-dideoxy-alpha-D-mannuronate; UDP-2-acetamido-2,6-dideoxy-beta-L-arabino-hexos-4-ulose; dTDP-3-amino-3,6-dideoxy-alpha-D-galactopyranose; dTDP-3-dehydro-6-deoxy-alpha-D-galactopyranose; UDP-4-amino-4,6-dideoxy-N-acetyl-beta-L-altrosamine; UDP-2,4-bis(acetamido)-2,4,6-trideoxy-beta-L-altropyranose; 2,4-Bis(acetamido)-2,4,6-trideoxy-beta-L-altropyranose; Pseudaminic acid; CMP-pseudaminic acid; dTDP-3-acetamido-3,6-dideoxy-alpha-D-galactopyranose; UDP-2-acetamido-3-amino-2,3-dideoxy-alpha-D-glucuronate; UDP-2-acetamido-2-deoxy-alpha-D-ribo-hex-3-uluronate; dTDP-4-acetamido-4,6-dideoxy-alpha-D-galactose; GDP-4-dehydro-3,6-dideoxy-alpha-D-mannose; GDP-beta-L-colitose; GDP-4-amino-4,6-dideoxy-alpha-D-mannose; GDP-4-acetamido-4,6-dideoxy-alpha-D-mannose; dTDP-alpha-D-fucofuranose; UDP-2-acetamido-2,6-dideoxy-beta-L-talose; UDP-2-acetamido-2,6-dideoxy-beta-L-lyxo-4-hexulose; UDP-N-acetyl-beta-L-fucosamine; UDP-2-acetamido-2-deoxy-alpha-D-galacturonamide; UDP-2,3-dideoxy-2-acetamido-3-acetamidino-alpha-D-mannuronic acid; UDP-2-acetamido-4-(D-alanylamino)-2,4,6-trideoxy-alpha-D-glucopyranose; UDP-2-acetamido-4-(D-alanylamino)-2,4,6-trideoxy-alpha-D-mannopyranose; 2-Acetamido-4-(D-alanylamino)-2,4,6-trideoxy-D-mannopyranose; 5-N-Acetyl-7-N-(D-alanyl)-legionaminic acid; CMP-5-N-acetyl-7-N-(D-alanyl)-legionaminic acid; UDP-2,4-diacetamido-2,4,6-trideoxy-beta-L-idose; UDP-2,4-diacetamido-2,4,6-trideoxy-beta-L-gulose; 2,4-Diacetamido-2,4,6-trideoxy-beta-L-gulose; 5,7-Diacetamido-3,5,7,9-tetradeoxy-L-glycero-D-galacto-non-2-ulosonic acid; CMP-5,7-diacetamido-3,5,7,9-tetradeoxy-L-glycero-D-galacto-non-2-ulosonic acid; dTDP-3-acetamido-3,6-dideoxy-alpha-D-glucose; UDP-2-acetamido-2,6-dideoxy-beta-L-mannose; UDP-2-acetamido-2,6-dideoxy-beta-L-glucose; UDP-2-acetamido-2,6-dideoxy-alpha-D-galactose; UDP-2-acetamido-2,6-dideoxy-alpha-D-glucose; UDP-2,6-dideoxy-2-acetamidino-beta-L-galactose; UDP-4-amino-4,6-dideoxy-N-acetyl-beta-L-idosamine; GDP-N-formyl-alpha-D-perosamine; UDP-2-acetamido-4-amino-2,4,6-trideoxy-D-galactose; UDP-2-acetamido-2-deoxy-L-altruronic acid

This pathway is O-Antigen nucleotide sugar biosynthesis - Pseudolactococcus raffinolactis.
KEGG pathway lrn00541
Class: Metabolism > Glycan biosynthesis and metabolism

The O-antigen is a repetitive glycan polymer with a repeat unit of two to six sugar residues, and comprises the outermost and immunogenic domain of the lipopolysaccharide (map00540). Most of the sugar residues are derived from nucleotide sugars and the genes for their biosynthesis seem to be well conserved among Gram-negative bacterial species. They include UDP-sugars synthesized from Glc-1P via UDP-Glc or from GlcNAc-1P via UDP-GlcNAc, GDP-sugars synthesized from Fru-6P via GDP-Man, and dTDP-sugars and CDP-sugars synthesized from Glc-1P via dTDP-Glc and CDP-Glc, respectively. CMP-sugars are also synthesized from UDP-GlcNAc. The O-antigen nucleotide sugar biosynthesis genes often form gene clusters with glycosyltransferase genes and other processing genes such as for translocation and polymerization.

Modules complete in this genome
dTDP-L-Rha biosynthesis, Glc-1P => dTDP-L-Rha (M00793)

Related pathways
Amino sugar and nucleotide sugar metabolism
